Organism: Cytobacillus firmus. Proteins placed by automatic annotation (unreviewed entries).

Sub-pathway: (S)-malate from fumarate
Step 1 of 1: fumarate hydratase (EC 4.2.1.2). Genes: fumC (DFO70_107290, A0A366JVE6)
  (S)-malate = fumarate + H2O [RHEA:12460]

Sub-pathway: oxaloacetate from (S)-malate (quinone route)
Step 1 of 1: malate dehydrogenase (quinone) (EC 1.1.5.4). Genes: mqo (DFO70_104358, A0A366JYV9)
  (S)-malate + a quinone = a quinol + oxaloacetate [RHEA:46012]

Sub-pathway: isocitrate from oxaloacetate
Step 1 of 2: citrate synthase (unknown stereospecificity) (EC 2.3.3.16); citrate (Si)-synthase (EC 2.3.3.1). Genes: DFO70_105117 (A0A366JY35)
  oxaloacetate + acetyl-CoA + H2O = citrate + CoA + H(+) [RHEA:16845]
Step 2 of 2: aconitate hydratase (EC 4.2.1.3). Genes: DFO70_1722 (A0A366J9Z3), DFO70_1611 (A0A366JBJ4), DFO70_1621 (A0A366JCT0), DFO70_10144 (A0A366K6M4)
  citrate = D-threo-isocitrate [RHEA:10336]

Sub-pathway: succinate from succinyl-CoA (ligase route)
Step 1 of 1: succinate--CoA ligase (ADP-forming) (EC 6.2.1.5); succinate--CoA ligase (GDP-forming) (EC 6.2.1.4). Genes: sucD (DFO70_103272, A0A366K1P6), sucC (DFO70_103271, A0A366K3V1)
  succinate + ATP + CoA = succinyl-CoA + ADP + phosphate [RHEA:17661]
  GTP + succinate + CoA = succinyl-CoA + GDP + phosphate [RHEA:22120]

Pathway: tricarboxylic acid cycle (carbohydrate metabolism) in Cytobacillus firmus.
